Pentose and glucuronate interconversion in Saccharomonospora viridis DSM 43017

Class: Carbohydrate metabolism. Proteins placed by automatic annotation (unreviewed entries).

Member: glucuronate isomerase (EC 5.3.1.12). Genes: Svir_07080 (C7MVR0)
  D-glucuronate = D-fructuronate [RHEA:13049]
